Organism: Mus musculus
Source: Rat Genome Database disease ontology annotations
Evidence codes: ISO sequence orthology

Genes annotated directly (1):
- Trp53 (transformation related protein 53): ISO from CTD; ISO from OMIM; ISO from ClinVar PMID:10411893

Disease: choroid plexus papilloma
A usually benign neoplasm that arises from the cuboidal epithelium of the choroid plexus and takes the form of an enlarged CHOROID PLEXUS, which may be associated with oversecretion of CSF. The tumor usually presents in the first decade of life with signs of increased intracranial pressure including HEADACHES; ATAXIA; DIPLOPIA; and alterations of mental status. In children it is most common in the lateral ventricles and in adults it tends to arise in the fourth ventricle. Malignant transformation to choroid plexus carcinomas may rarely occur. (Adams et al., Principles of Neurology, 6th ed, p667; DeVita et al., Cancer: Principles and Practice of Oncology, 5th ed, p2072)
Identifier: DOID:2626
Synonyms: childhood choroid plexus papilloma; choroid plexus papilloma, no ICD-O subtype; choroid plexus papillomas; CPP; papilloma of choroid plexus; papilloma of the choroid plexus
Parent terms: is a central nervous system benign neoplasm; is a papilloma; is a cerebrovascular benign neoplasm; is a Choroid Plexus Neoplasms
